Photosynthesis > photophosphorylation > photosystem II > PS-II complex > oxygen-evolving center (OEC) extrinsic components > component OEC16/PsbQ
Oryza sativa Kitaake, MapMan bin assignment (PLAZA 5.0)

Identifier: 1.1.1.2.2.3
Parent bin: Photosynthesis > photophosphorylation > photosystem II > PS-II complex > oxygen-evolving center (OEC) extrinsic components

Genes assigned to this bin (1):
- OsKitaake07g178600
